# Cytoskeleton organisation > nuclear dynamics > nuclear shape determination > CRWN-interacting protein (KAKU4)

Organism: Populus trichocarpa
Source: MapMan bin assignment (PLAZA 5.0)

Genes assigned to this bin (2):
- LOC7476244 (protein KAKU4)
- LOC18100759 (protein KAKU4)

Identifier: 20.4.3.2
Parent bin: Cytoskeleton organisation > nuclear dynamics > nuclear shape determination
